# Steroid biosynthesis - Rhodococcus sp. 008
KEGG pathway rhod00100
Organism: Rhodococcus sp. 008 (Prokaryotes > Bacteria > Actinomycetota > Rhodococcus)
Projected from a reference pathway through KEGG orthologs, so not all of it need apply to this organism.
Class: Metabolism > Lipid metabolism

[Reactions]
  Obtusifoliol => 4alpha-Methyl-5alpha-ergosta-8,14,24(28)-trien-3beta-ol. Obtusifoliol + 3 [Reduced NADPH---hemoprotein reductase] + 3 Oxygen <=> 4alpha-Methyl-5alpha-ergosta-8,14,24(28)-trien-3beta-ol + Formate + 3 [Oxidized NADPH---hemoprotein reductase] + 4 H2O (R05731, EC 1.14.14.154). Catalysed by sterol 14alpha-demethylase: AOT96_26995.
  Lanosterol => 4,4-Dimethyl-5alpha-cholesta-8,14,24-trien-3beta-ol. Lanosterol + 3 [Reduced NADPH---hemoprotein reductase] + 3 Oxygen <=> 4,4-Dimethyl-5alpha-cholesta-8,14,24-trien-3beta-ol + Formate + 3 [Oxidized NADPH---hemoprotein reductase] + 4 H2O (R05640, EC 1.14.14.154). Catalysed by sterol 14alpha-demethylase: AOT96_26995.
  Lanosterol => 4,4-Dimethyl-5alpha-cholesta-8,14,24-trien-3beta-ol. Lanosterol + 6 Reduced ferredoxin + 6 H+ + 3 Oxygen <=> 4,4-Dimethyl-5alpha-cholesta-8,14,24-trien-3beta-ol + Formate + 6 Oxidized ferredoxin + 4 H2O (R12323, EC 1.14.15.36). Catalysed by sterol 14alpha-demethylase: AOT96_26995.
